Clusters of the STRING functional association network
Organism: Tsukamurella tyrosinosolvens

Mostly uncharacterized, incl. Domain of unknown function DUF222, and NTF2-like N-terminal transpeptidase: SEB30571.1, SEB30579.1, SEB31631.1, SEB70754.1, SEB72497.1, SEB91987.1, SEB93343.1, SEB93943.1, SEB95133.1, SEB95178.1, SEB96176.1, SEB96214.1, SEB97293.1, SEC18474.1, SEC23041.1, SEC39168.1, SEC45476.1, SEC70099.1, SEC86312.1, SED05275.1, SED06143.1, SED09160.1, SED24784.1, SED28306.1, SED30312.1, SED30575.1, SED47779.1
Mostly uncharacterized, incl. Regulatory factor, effector binding domain superfamily, and Phosphatidylglycerol--prolipoprotein diacylglyceryl transferase Lgt: SEB30571.1, SEB30579.1, SEB72497.1, SEB93343.1, SEB93943.1, SEB95133.1, SEB95178.1, SEB97293.1, SEC18474.1, SEC39168.1, SEC45476.1, SEC70099.1, SEC86312.1, SED05275.1, SED06143.1, SED09160.1, SED24784.1, SED28306.1, SED30575.1, SED47779.1
Mostly uncharacterized, incl. Porin activity, and Magnesium ion transport: SEB72497.1, SEB93343.1, SEB93943.1, SEB95133.1, SEB95178.1, SEB97293.1, SEC18474.1, SEC39168.1, SEC45476.1, SEC70099.1, SED05275.1, SED09160.1, SED28306.1, SED30575.1, SED47779.1
Mixed, incl. Porin activity, and Magnesium ion transport: SEB72497.1, SEB93343.1, SEB95178.1, SEB97293.1, SEC18474.1, SEC39168.1, SEC45476.1, SED05275.1, SED09160.1, SED47779.1
Mixed, incl. Magnesium ion transport, and Protein of unknown function DUF998: SEB72497.1, SEB95178.1, SEB97293.1, SEC45476.1, SED05275.1
Mixed, incl. Infection with Mycobacterium tuberculosis: SEB93943.1, SEB95133.1, SEC70099.1, SED28306.1, SED30575.1
Mixed, incl. EccCa-like, Actinobacteria, and Type VII secretion system protein EccE: SEB69898.1, SEB69928.1, SEB69963.1, SEB69993.1, SEB70211.1, SEB70243.1, SEB70283.1, SEB70317.1
Mixed, incl. Membrane assembly, and Acyl-ACP thioesterase: SEB64147.1, SEC08924.1, SEC51360.1, SEC52683.1, SED17686.1, SED34504.1
Mixed, incl. Protein of unknown function DUF3089, and PE-PPE domain: SEB63620.1, SEB74199.1, SEB85312.1, SEC83466.1, SED61815.1, SED63678.1
Tyrosine-based site-specific recombinase activity, and Mismatch repair: SEB61443.1, SEB61471.1, SEB61500.1, SEB61539.1, SEB61574.1
Tyrosine-based site-specific recombinase activity, and Mismatch repair: SEC71322.1, SEC71363.1, SEC71400.1, SEC71439.1, SEC71470.1
Mixed, incl. Acyltransferase family, and Regulation of secretion: SEB66099.1, SEB66135.1, SEB66168.1, SEC14679.1, SEC23985.1, SEC32322.1, SEC49264.1, SEC52320.1, SEC52361.1, SEC52400.1, SED14973.1, SED15006.1, SED41784.1, SED60284.1
Mixed, incl. Regulation of secretion, and alpha-1,6-mannosyltransferase activity: SEB66099.1, SEB66135.1, SEB66168.1, SEC23985.1, SED60284.1
Mixed, incl. RNA catabolic process, and Protein peptidyl-prolyl isomerization: SEB31749.1, SEB61801.1, SEB69643.1, SEB93209.1, SEC09675.1, orn, SEC25339.1, pnp, rnj, SEC40523.1, SEC43417.1, SEC47084.1, SEC51925.1, SEC57187.1, SEC69377.1, SED22619.1, nnrD, SED33021.1, htpG
Mixed, incl. Acid phosphatase activity, and DoxX-like family: SEC49264.1, SEC52320.1, SEC52361.1, SEC52400.1, SED14973.1, SED15006.1
Mixed, incl. Protein peptidyl-prolyl isomerization, and RNA helicase activity: SEB61801.1, SEB69643.1, SEB93209.1, SEC40523.1, SEC43417.1, SEC47084.1, SEC69377.1, SED22619.1, nnrD, SED33021.1, htpG
Mixed, incl. Calcium ion binding, and Ribonucleoside-diphosphate reductase activity: SEB31715.1, SEB31725.1, SEB31733.1, SEB31740.1, SEC05726.1
Mixed, incl. Acyl-CoA dehydrogenase family member 10/11, N-terminal, and P-aminobenzoate N-oxygenase AurF: SEC53060.1, SEC53101.1, SEC53138.1, SEC53199.1, SEC53237.1, SEC53284.1
Protein peptidyl-prolyl isomerization, and Unfolded protein binding: SEB61801.1, SEB93209.1, SEC47084.1, SEC69377.1, htpG
Mixed, incl. Magnesium chelatase activity, and Spermidine metabolic process: SEC86040.1, SEC86082.1, SEC86122.1, SEC86199.1, SEC86237.1
Mixed, incl. Domain of unknown function DUF222, and DNA-binding transcription repressor activity: SEB67459.1, SEB82433.1, SEB82473.1, SEB82516.1, SEB82550.1, SEB82585.1, SEB86847.1, SEB91576.1, SEC13686.1, SEC45930.1, SED06973.1, SED11084.1, SED15606.1, SED24279.1, SED39563.1
DNA-binding transcription repressor activity, and Domain of unknown function DUF559: SEB67459.1, SEB86847.1, SEC45930.1, SED11084.1, SED15606.1, SED24279.1, SED39563.1
Mixed, incl. Aldo-keto reductase (NADP) activity, and Protein of unknown function DUF664: SEB82433.1, SEB82473.1, SEB82516.1, SEB82550.1, SEB82585.1
Mixed, incl. LppX_LprAFG lipoprotein, and Sugar (and other) transporter: SEB71687.1, SEB71721.1, SEB71755.1, SEB71788.1, SEB71819.1
Mixed, incl. Cell adhesion, and Vancomycin metabolic process: SEC51962.1, SEC52000.1, SEC52044.1, SEC52090.1, SEC52127.1, SEC52168.1
Mixed, incl. Mce/MlaD, and Permease MlaE: SEB29311.1, SEB31118.1, SEB31127.1, SEB31137.1, SEB31147.1, SEB31154.1, SEB31163.1, SEB31173.1, SEB31183.1, SEB31192.1, SEB31199.1, SEB31207.1, SEB31216.1, SEB83990.1, SEB85944.1, SEB87553.1, SEB90190.1, SEB90235.1, SEC12399.1, SEC12438.1, SEC14311.1, SEC14334.1, SEC14377.1, SEC14420.1, SEC14470.1, SEC14508.1, SEC14544.1, SEC14592.1, SEC25599.1, SEC36623.1, SEC40115.1, SEC44620.1, SEC44663.1, SEC44697.1, SEC44735.1, SEC44772.1, SEC44809.1, SEC44853.1, SEC44885.1, SEC44926.1, SEC44965.1, SED14937.1, SED18821.1, SED25862.1, SED28758.1, SED41932.1, SED42882.1, SED45971.1, SED46009.1, SED46045.1, SED46083.1, SED46117.1, SED46156.1, SED46190.1, SED46228.1, SED46338.1, SED57322.1, SED60581.1, SED64112.1
Mce/MlaD, and Permease MlaE: SEB31118.1, SEB31127.1, SEB31137.1, SEB31147.1, SEB31154.1, SEB31163.1, SEB31173.1, SEB31183.1, SEB31192.1, SEB31199.1, SEB31207.1, SEB31216.1, SEB85944.1, SEB87553.1, SEB90190.1, SEB90235.1, SEC14311.1, SEC14334.1, SEC14377.1, SEC14420.1, SEC14470.1, SEC14508.1, SEC14544.1, SEC14592.1, SEC36623.1, SEC40115.1, SEC44620.1, SEC44663.1, SEC44697.1, SEC44735.1, SEC44772.1, SEC44809.1, SEC44853.1, SEC44885.1, SEC44926.1, SEC44965.1, SED28758.1, SED41932.1, SED45971.1, SED46009.1, SED46045.1, SED46083.1, SED46117.1, SED46156.1, SED46190.1, SED46228.1, SED46338.1
Mce/MlaD, and Permease MlaE: SEB31118.1, SEB31127.1, SEB31137.1, SEB31147.1, SEB31154.1, SEB31163.1, SEB31173.1, SEB31183.1, SEB31192.1, SEB31199.1, SEB31207.1, SEB31216.1, SEB87553.1, SEC14311.1, SEC14334.1, SEC14377.1, SEC14420.1, SEC14470.1, SEC14508.1, SEC14544.1, SEC14592.1, SEC44620.1, SEC44663.1, SEC44697.1, SEC44735.1, SEC44772.1, SEC44809.1, SEC44853.1, SEC44885.1, SEC44926.1, SEC44965.1, SED45971.1, SED46009.1, SED46045.1, SED46083.1, SED46117.1, SED46156.1, SED46190.1, SED46228.1
Mce/MlaD, and Permease MlaE: SEB87553.1, SEC14311.1, SEC14334.1, SEC14377.1, SEC14420.1, SEC14470.1, SEC14508.1, SEC14544.1, SEC14592.1, SEC44620.1, SEC44663.1, SEC44697.1, SEC44735.1, SEC44772.1, SEC44809.1, SEC44853.1, SEC44885.1, SEC44926.1, SEC44965.1, SED45971.1, SED46009.1, SED46045.1, SED46083.1, SED46117.1, SED46156.1, SED46190.1, SED46228.1
Mce/MlaD, and Permease MlaE: SEB87553.1, SEC14311.1, SEC14334.1, SEC14377.1, SEC14420.1, SEC14470.1, SEC14508.1, SEC14544.1, SEC14592.1, SED45971.1, SED46009.1, SED46045.1, SED46083.1, SED46117.1, SED46156.1, SED46190.1, SED46228.1
Mammalian cell entry, C-terminal, and Suppression of apoptosis: SEC14334.1, SEC14377.1, SEC14420.1, SEC14470.1, SEC14544.1
Permease MlaE, and Mce/MlaD: SED45971.1, SED46009.1, SED46083.1, SED46117.1, SED46156.1, SED46190.1
Mce/MlaD, and Permease MlaE: SEC44620.1, SEC44663.1, SEC44697.1, SEC44735.1, SEC44772.1, SEC44809.1, SEC44853.1, SEC44885.1, SEC44926.1, SEC44965.1
Mce/MlaD: SEC44697.1, SEC44735.1, SEC44772.1, SEC44809.1, SEC44885.1
Mce/MlaD, and Permease MlaE: SEB31118.1, SEB31127.1, SEB31137.1, SEB31147.1, SEB31154.1, SEB31163.1, SEB31173.1, SEB31183.1, SEB31192.1, SEB31199.1, SEB31207.1, SEB31216.1
Mce/MlaD, and Permease MlaE: SEB31118.1, SEB31127.1, SEB31147.1, SEB31154.1, SEB31163.1, SEB31173.1, SEB31183.1
Mixed, incl. Domain of unknown function (DUF4440), and Electron transfer activity: SEB90190.1, SEB90235.1, SEC36623.1, SED28758.1, SED41932.1, SED46338.1
Mixed, incl. P-aminobenzoate N-oxygenase AurF, and Response to nitrosative stress: SEB29311.1, SEB83990.1, SEC12399.1, SEC12438.1, SEC25599.1, SED14937.1, SED18821.1, SED25862.1, SED42882.1, SED57322.1, SED60581.1, SED64112.1
PaaX-like, N-terminal, and P-aminobenzoate N-oxygenase AurF: SEB29311.1, SEC12399.1, SEC12438.1, SED14937.1, SED57322.1
Mixed, incl. ER-bound oxygenase mpaB/mpaB/Rubber oxygenase, catalytic domain, and Transcription cis-regulatory region binding: SEB31227.1, SEB31236.1, SEB63864.1, SEB63895.1, SEB64182.1, SEB64218.1, SEB64292.1, SEB74926.1, SEB97692.1, SEC04935.1, SEC04975.1, SEC16168.1, SEC16201.1, SEC16242.1, SEC31385.1, SED22815.1, SED22853.1, SED51912.1, SED63965.1, SED64044.1
